Ligand: SPX
Organism: Callithrix jacchus

Receptors in cell-cell communication lists:
- GALR2: listed by ConnectomeDB2025; inferred from the human pair; PMID 24517231, 30305242
- GALR3: listed by ConnectomeDB2025; inferred from the human pair; PMID 24517231, 30305242